menaquinol-8 biosynthesis

Organism: Lactococcus lactis 1064-C11
Source: Lactococcus_lactis_1064_C11_PGDB PathoLogic 1.0 (computationally predicted pathway/genome database)

Identifier: MENAQUINONESYN-PWY
Synonyms: vitamin K2 biosynthesis I; menaquinone-8 biosynthesis
Pathway class: Menaquinol Biosynthesis
Linked pathways: demethylmenaquinol-8 -> demethylmenaquinol-8 biosynthesis I
Evidence: computational

Reaction steps:
1. S-adenosyl-L-methionine + demethylmenaquinol-8 => menaquinol-8 + H+ + S-adenosyl-L-homocysteine (EC 2.1.1.163; ADOMET-DMK-METHYLTRANSFER-RXN)
   enzyme: Demethylmenaquinone methyltransferase, encoded by menG (PPHIGDPK_00426)
   enzyme: Ubiquinone/menaquinone biosynthesis C-methyltransferase UbiE, encoded by ubiE (PPHIGDPK_02285)

Genes (2): menG, ubiE
